MapMan bin: Protein biosynthesis > organelle machinery > plastidial ribosome > small ribosomal subunit proteome > component psRPS21 or mtRPS21
Species: Zostera marina
Database: MapMan bin assignment (PLAZA 5.0)
Identifier: 17.7.2.2.21
Parent bin: Protein biosynthesis > organelle machinery > plastidial ribosome > small ribosomal subunit proteome

Genes assigned to this bin (2):
- Zosma05g29770
- Zosma03g17860
